Organism: Mus musculus
Source: Rat Genome Database disease ontology annotations
Evidence codes: ISO sequence orthology

Genes annotated directly (2):
- Npsr1 (neuropeptide S receptor 1): susceptibility, ISO PMID:30927345
- Rora (RAR-related orphan receptor alpha): susceptibility, ISO PMID:30927345

Disease: nocturnal asthma
A chronic asthma that is characterized by significant decline in pulmonary function and increase of airway inflammation at night. During sleep, recumbent posture causes a reduction in the lung volumes, respiratory muscle tone, and lung compliance. The overnight physiological abnormalities include: increased airway inflammation and decreased steroid responsiveness, increased pulmonary capillary blood volume, functional differences in blood/air volume ratios and mechanical coupling of the parenchyma to the airways.
Identifier: DOID:0080826
Parent terms: is a chronic asthma
